GMP biosynthesis in Comamonas terrigena

Class: Purine metabolism. Proteins placed by automatic annotation (unreviewed entries).

Sub-pathway: GMP from XMP (L-Gln route)
Step 1 of 1: GMP synthase (glutamine-hydrolyzing) (EC 6.3.5.2). Genes: guaA (CRM82_11305, A0A2A7V0B8)
  XMP + L-glutamine + ATP + H2O = GMP + L-glutamate + AMP + diphosphate + 2 H(+) [RHEA:11680]
